Protein export - Vibrio pelagius
KEGG pathway vpg03060
Organism: Vibrio pelagius (Prokaryotes > Bacteria > other Gammaproteobacteria > Vibrio)
Projected from a reference pathway through KEGG orthologs, so not all of it need apply to this organism.
Class: Genetic Information Processing > Folding, sorting and degradation

Genes:
* secY (LZI70_08560): preprotein translocase subunit SecY [K03076]
* secE (LZI70_07840): preprotein translocase subunit SecE [K03073]
* secG (LZI70_09915): preprotein translocase subunit SecG [K03075]
* secD (LZI70_04180): protein translocase subunit SecD [K03072]
* secD (LZI70_13920): protein translocase subunit SecD [K03072]
* secF (LZI70_04175): protein translocase subunit SecF [K03074]
* secF (LZI70_13925): protein translocase subunit SecF [K03074]
* yajC (LZI70_04185): preprotein translocase subunit YajC [K03210]
* yidC (LZI70_06935): membrane protein insertase YidC [K03217]
* secA (LZI70_04735): preprotein translocase subunit SecA [K03070; EC 7.4.2.8]
* secB (LZI70_05995): protein-export chaperone SecB [K03071]
* ffh (LZI70_09565): signal recognition particle protein [K03106; EC 3.6.5.4]
* ffs (LZI70_02350): signal recognition particle sRNA small type [K01983]
* ftsY (LZI70_07605): signal recognition particle-docking protein FtsY [K03110]
* tatA (LZI70_06535): Sec-independent protein translocase subunit TatA [K03116]
* tatB (LZI70_06530): Sec-independent protein translocase protein TatB [K03117]
* tatC (LZI70_06525): twin-arginine translocase subunit TatC [K03118]
* lepB (LZI70_09325): signal peptidase I [K03100; EC 3.4.21.89]
* lspA (LZI70_04435): signal peptidase II [K03101; EC 3.4.23.36]
